Phenelzine Amine Oxidase Norepinephrine Antidepressant Action Pathway (SMP0126682)

Organism: Homo sapiens
Category: Metabolite Pathway / Drug Action

Description:
Phenelzine, also known as Nardil, is a monoamine oxidase inhibitor (MAOIs). This drug is used as an antidepressant and it is also effective in the treatment of panic disorder and social anxiety disorder. The monoamine oxidase is an enzyme that catalyzes the oxidative deamination of many amines like serotonin, norepinephrine, epinephrine, and dopamine. There are 2 isoforms of this protein: A and B. The first one is found in cells located in the periphery and breakdown serotonin, norepinephrine, epinephrine, dopamine, and tyramine. The second one, the B isoform, breakdowns phenylethylamine, norepinephrine, epinephrine, dopamine, and tyramine. This isoform is found in the extracellular tissues and mostly in the brain. The mechanism of action of the MAOIs is still not determined, it is thought that they act by increasing free serotonin and norepinephrine (shown in this pathway) concentrations and/or by altering the concentrations of other amines in the CNS. MAO A inhibition is thought to be more relevant to antidepressant activity than the inhibition caused by MAO B. Selective MAO B inhibitors have no antidepressant effects. Phenelzine inhibits both isoforms causing an elevation in brain levels of catecholamines (like norepinephrine) and serotonin. This drug is administered as an oral tablet.

Proteins:
Alpha-1A adrenergic receptor (ADRA1A, P35348); Beta-1 adrenergic receptor (ADRB1, P08588); Beta-2 adrenergic receptor (ADRB2, P07550); Amine oxidase [flavin-containing] A (MAOA, P21397); Synaptic vesicular amine transporter (SLC18A2, Q05940); Sodium-dependent noradrenaline transporter (SLC6A2, P23975); Aromatic-L-amino-acid decarboxylase (DDC, P20711); Dopamine beta-hydroxylase (DBH, P09172); Tyrosine 3-monooxygenase (TH, P07101); Aldehyde dehydrogenase, dimeric NADP-preferring (ALDH3A1, P30838); Catechol O-methyltransferase (COMT, P21964)

Compounds and other labels in the diagram:
3,4-Dihydroxymandelaldehyde; 3,4-Dihydroxymandelic acid; Ammonia; Ascorbic acid; Carbon dioxide; Copper; Dehydroascorbic acid; Dihydrobiopterin; Dopamine; FAD; Hydrogen Ion; Hydrogen peroxide; Inhibition; L-Dopa; L-Tyrosine; Magnesium; NAD; NADH; Norepinephrine; Oxygen; Phenelzine; Pyridoxal 5'-phosphate; Pyrroloquinoline quinone; S-Adenosylhomocysteine; S-Adenosylmethionine; Serotonin; Tetrahydrobiopterin; Vanillylmandelic acid; Water

Reactions among these elements:
1. Hydrogen peroxide + Hydrogen Ion + 2 Ascorbic acid => Dehydroascorbic acid + Ascorbic acid + 2 Water
2. L-Tyrosine => L-Dopa; catalyst: Tyrosine 3-monooxygenase (TH)
3. L-Dopa => Dopamine + Carbon dioxide; catalyst: Aromatic-L-amino-acid decarboxylase (DDC)
4. Dopamine + Ascorbic acid + Oxygen => Norepinephrine + Dehydroascorbic acid + Water; catalyst: Dopamine beta-hydroxylase (DBH)
5. Norepinephrine + Water + Oxygen => 3,4-Dihydroxymandelaldehyde + Ammonia + Hydrogen peroxide; catalyst: Amine oxidase [flavin-containing] A (MAOA)
6. 3,4-Dihydroxymandelaldehyde + NAD + Water => 3,4-Dihydroxymandelic acid + NADH + Hydrogen Ion; catalyst: Aldehyde dehydrogenase, dimeric NADP-preferring (ALDH3A1)
7. S-Adenosylmethionine + 3,4-Dihydroxymandelic acid <=> S-Adenosylhomocysteine + Vanillylmandelic acid; catalyst: Catechol O-methyltransferase

References:
PMID 2590185, PMID 1612608, PMID 1540578, PMID 10490716, PMID 15164053, PMID 3443096, PMID 3418353, PMID 3387449, PMID 1886775, PMID 2887169, PMID 2882428, PMID 2888085, PMID 1737758, PMID 8493892